Protoheme biosynthesis in Roseicyclus elongatus DSM 19469

Class: Porphyrin-containing compound metabolism. Proteins placed by automatic annotation (unreviewed entries).

Sub-pathway: protoheme from protoporphyrin-IX
Step 1 of 1: protoporphyrin ferrochelatase (EC 4.98.1.1); coproporphyrin ferrochelatase (EC 4.99.1.9). Genes: hemH (roselon_00965, W8SLE4)
  heme b + 2 H(+) = protoporphyrin IX + Fe(2+) [RHEA:22584]
  Fe-coproporphyrin III + 2 H(+) = coproporphyrin III + Fe(2+) [RHEA:49572]
